Protoheme biosynthesis in Chryseobacterium flavum

Class: Porphyrin-containing compound metabolism. Proteins placed by automatic annotation (unreviewed entries).

Sub-pathway: protoheme from protoporphyrin-IX
Step 1 of 1: protoporphyrin ferrochelatase (EC 4.98.1.1); coproporphyrin ferrochelatase (EC 4.99.1.9). Genes: hemH (DRF59_07640, A0A3D9CNZ6)
  heme b + 2 H(+) = protoporphyrin IX + Fe(2+) [RHEA:22584]
  Fe-coproporphyrin III + 2 H(+) = coproporphyrin III + Fe(2+) [RHEA:49572]
